L-phenylalanine degradation in Legionella septentrionalis

Class: Amino-acid degradation. Proteins placed by automatic annotation (unreviewed entries).

Sub-pathway: acetoacetate and fumarate from L-phenylalanine
Step 1 of 6: phenylalanine 4-monooxygenase (EC 1.14.16.1). Genes: EKM59_01390 (A0A3S0X1R8)
  (6R)-L-erythro-5,6,7,8-tetrahydrobiopterin + L-phenylalanine + O2 = (4aS,6R)-4a-hydroxy-L-erythro-5,6,7,8-tetrahydrobiopterin + L-tyrosine [RHEA:20273]
